CDP-diacylglycerol biosynthesis in Trypanosoma cruzi strain CL Brener

Class: Phospholipid metabolism. Proteins placed by automatic annotation (unreviewed entries).

Sub-pathway: CDP-diacylglycerol from sn-glycerol 3-phosphate
Step 3 of 3: phosphatidate cytidylyltransferase (EC 2.7.7.41). Genes: Tc00.1047053506413.10 (Q4CXV8), Tc00.1047053511237.40 (Q4D7D0)
  a 1,2-diacyl-sn-glycero-3-phosphate + CTP + H(+) = a CDP-1,2-diacyl-sn-glycerol + diphosphate [RHEA:16229]
